One subsystem of AGORA2 Bacteroides stercoris ERR2230142, a genome-scale metabolic model of Bacteroides stercoris ERR2230142, version 2.01: 21 reactions and 11 genes.

reaction | equation | compartment | EC | gene rule | PMID
adenosylcobyric acid synthase (glutamine-hydrolysing) | Adenosyl cobyrinate diamide + 4 ATP + 4 L-glutamine + 4 H2O -> adenosyl-cobyric acid + 4 ADP + 4 L-glutamate + 4 H+ + 4 phosphate | cytosol | 6.3.5.10 | ERR2230142.contigs.RAST.CDS.1385 | -
adenosylcobinamide-phosphate synthase | adenosyl-cobyric acid + 1-Aminopropan-2-ol + ATP -> Adenosyl cobinamide + ADP + H+ + phosphate | cytosol | 6.3.1.10 | ERR2230142.contigs.RAST.CDS.1387 | -
Adenosyl cobinamide kinase | Adenosyl cobinamide + ATP -> Adenosyl cobinamide phosphate + ADP + H+ | cytosol | 2.7.1.156 | ERR2230142.contigs.RAST.CDS.1391 | -
Adenosyl cobinamide phosphate guanyltransferase | Adenosyl cobinamide phosphate + GTP + H+ -> Adenosine-GDP-cobinamide + Diphosphate | cytosol | 2.7.1.156 | ERR2230142.contigs.RAST.CDS.1391 | -
Adenosylcobalamin 5-phosphate synthase | Adenosine-GDP-cobinamide + N1-(alpha-D-ribosyl)-5,6-dimethylbenzimidazole -> Adenosylcobalamin + GMP + H+ | cytosol | 3.1.3.73 | ERR2230142.contigs.RAST.CDS.1389 | -
Adenosyl cobinamide kinase (GTP) | Adenosyl cobinamide + GTP -> Adenosyl cobinamide phosphate + GDP + H+ | cytosol | 2.7.1.156 | ERR2230142.contigs.RAST.CDS.1391 | -
Cobinamide adenyltransferase | ATP + Cobinamide + H+ <-> Adenosyl cobinamide + triphosphate(5-) | cytosol | 2.5.1.17 | - | -
adenosylcobinamide-phosphate synthase | adenosyl-cobyric acid + D-1-Aminopropan-2-ol O-phosphate + ATP -> Adenosyl cobinamide phosphate + ADP + H+ + phosphate | cytosol | 6.3.1.10 | ERR2230142.contigs.RAST.CDS.1387 | -
precorrin-8X methylmutase | cobalt-precorrin 8 <-> Cobyrinate | cytosol | 5.4.1.2 | ERR2230142.contigs.RAST.CDS.2356 | -
Oxygen Independent coproporphyrinogen-III oxidase | 2 S-Adenosyl-L-methionine + Coproporphyrinogen III -> 2 CO2 + 2 5-Deoxyadenosine + 2 L-methionine + Protoporphyrinogen IX | cytosol | 1.3.99.22 | - | -
precorrin-3B C17-methyltransferase | S-Adenosyl-L-methionine + Precorrin 3B -> S-Adenosyl-L-homocysteine + 3 H+ + Precorrin 4 | cytosol | 2.1.1.131 | ERR2230142.contigs.RAST.CDS.2356 | -
precorrin-4 C11-methyltransferase | S-Adenosyl-L-methionine + Precorrin 4 -> S-Adenosyl-L-homocysteine + H+ + Precorrin 5 | cytosol | 2.1.1.133 | ERR2230142.contigs.RAST.CDS.2358 | -
precorrin-2 C20-methyltransferase | S-Adenosyl-L-methionine + dihydrosirohydrochlorin -> S-Adenosyl-L-homocysteine + H+ + Precorrin 3 A | cytosol | 2.1.1.130 | ERR2230142.contigs.RAST.CDS.2366 | -
precorrin-8X methylmutase | H+ + Precorrin 8 -> Hydrogenobyrinate | cytosol | 5.4.1.2 | ERR2230142.contigs.RAST.CDS.2356 | -
alpha-ribazole 5-phosphate phosphatase | N1-(5-Phospho-alpha-D-ribosyl)-5,6-dimethylbenzimidazole + H2O -> phosphate + N1-(alpha-D-ribosyl)-5,6-dimethylbenzimidazole | cytosol | 3.1.3.- | ERR2230142.contigs.RAST.CDS.1388 | -
sirohydrochlorin cobaltochelatase, irreversible | Co2+ + sirohydrochlorin -> cobalt-precorrin 2 + H+ | cytosol | 4.99.1.3 | ERR2230142.contigs.RAST.CDS.2353 or ERR2230142.contigs.RAST.CDS.2355 | -
precorrin-2 C20-methyltransferase | S-Adenosyl-L-methionine + cobalt-precorrin 2 -> S-Adenosyl-L-homocysteine + cobalt-precorrin 3 + H+ | cytosol | 2.1.1.130 | ERR2230142.contigs.RAST.CDS.2366 | -
precorrin-3B C17-methyltransferase | S-Adenosyl-L-methionine + cobalt-precorrin 3 -> S-Adenosyl-L-homocysteine + cobalt-precorrin 4 | cytosol | 2.1.1.131 | ERR2230142.contigs.RAST.CDS.2356 | -
precorrin-4 C11-methyltransferase | S-Adenosyl-L-methionine + cobalt-precorrin 4 -> S-Adenosyl-L-homocysteine + cobalt-precorrin 5 + H+ | cytosol | 2.1.1.133 | ERR2230142.contigs.RAST.CDS.2358 | -
sirohydrochlorin ferrochelatase | Fe2+ + sirohydrochlorin -> 3 H+ + Siroheme | cytosol | 2.1.1.107, 1.3.1.76, 4.99.1.4 | ERR2230142.contigs.RAST.CDS.2355 or ERR2230142.contigs.RAST.CDS.2353 | -
threonine-phosphate decarboxylase | H+ + L-Threonine O-3-phosphate -> D-1-Aminopropan-2-ol O-phosphate + CO2 | cytosol | 4.1.1.81 | ERR2230142.contigs.RAST.CDS.1386 | -

Subsystem: Vitamin B12 metabolism